A KEGG organism pathway
Organism: Sinomicrobium kalidii (Prokaryotes > Bacteria > Bacteroidota > Sinomicrobium)
Derived from the reference map by orthology, which does not show that the pathway is active here.
Only part of this genome's gene assignments is listed here.

Reactions:
Acetyl-CoA <=> Acetoacetyl-CoA. 2 Acetyl-CoA <=> CoA + Acetoacetyl-CoA (R00238, EC 2.3.1.9). Catalysed by acetyl-CoA C-acetyltransferase: LS482_00405.
Pyruvate => (S)-2-Acetolactate. (S)-2-Acetolactate + CO2 <=> 2 Pyruvate (R00226, EC 2.2.1.6). Catalysed by acetolactate synthase I/II/III large subunit: ilvB (LS482_21375); acetolactate synthase I/III small subunit: ilvN (LS482_21370).
(S)-2-Acetolactate => (R)-Acetoin. (S)-2-Acetolactate <=> (R)-Acetoin + CO2 (R02948, EC 4.1.1.5). Catalysed by acetolactate decarboxylase: budA (LS482_11260).
(S)-3-Hydroxybutanoyl-CoA <=> Acetoacetyl-CoA. (S)-3-Hydroxybutanoyl-CoA + NAD+ <=> Acetoacetyl-CoA + NADH + H+ (R01975, EC 1.1.1.35). Catalysed by 3-hydroxyacyl-CoA dehydrogenase: LS482_21120.

The pathway described above: Butanoate metabolism - Sinomicrobium kalidii
KEGG pathway sinh00650
Class: Metabolism > Carbohydrate metabolism
